Siroheme biosynthesis in Thermanaerovibrio velox DSM 12556

Class: Porphyrin-containing compound metabolism. Proteins placed by automatic annotation (unreviewed entries).

Other members. Genes: TheveDRAFT_0063 (H0UMV7)
